D-alanine biosynthesis in Lentilactobacillus farraginis DSM 18382 = JCM 14108

Class: Amino-acid biosynthesis. Proteins placed by automatic annotation (unreviewed entries).

Sub-pathway: D-alanine from L-alanine
Step 1 of 1: alanine racemase (EC 5.1.1.1). Genes: FD41_GL002503 (X0QCM7)
  L-alanine = D-alanine [RHEA:20249]
